Sphingolipid metabolism in Colletotrichum trifolii

Class: Lipid metabolism. Proteins placed by automatic annotation (unreviewed entries).

Member: sphingolipid 4-desaturase (EC 1.14.19.17). Genes: dsd1 (CTRI78_v001921, A0A4V3HX78)
  an N-acylsphinganine + 2 Fe(II)-[cytochrome b5] + O2 + 2 H(+) = an N-acylsphing-4-enine + 2 Fe(III)-[cytochrome b5] + 2 H2O [RHEA:46544]
Other members. Genes: SLD-1 (CTRI78_v011916, A0A4R8PZ35), SLD-0 (CTRI78_v011216, A0A4R8QIV2), CTRI78_v004955 (A0A4R8RG01)
